# Ribosome - Polynucleobacter paludilacus
KEGG pathway ppal03010
Organism: Polynucleobacter paludilacus (Prokaryotes > Bacteria > Betaproteobacteria > Polynucleobacter)
Projected from a reference pathway through KEGG orthologs, so not all of it need apply to this organism.
Class: Genetic Information Processing > Translation

Genes
- rpsA (AOC06_06560): 30S ribosomal protein S1 [K02945]
- rpsB (AOC06_02985): 30S ribosomal protein S2 [K02967]
- rpsC (AOC06_00330): 30S ribosomal protein S3 [K02982]
- rpsD (AOC06_00425): 30S ribosomal protein S4 [K02986]
- rpsE (AOC06_00385): 30S ribosomal protein S5 [K02988]
- rpsF (AOC06_06230): 30S ribosomal protein S6 [K02990]
- rpsG (AOC06_00280): 30S ribosomal protein S7 [K02992]
- rpsH (AOC06_00370): 30S ribosomal protein S8 [K02994]
- rpsI (AOC06_07795): 30S ribosomal protein S9 [K02996]
- rpsJ (AOC06_00295): 30S ribosomal protein S10 [K02946]
- rpsK (AOC06_00420): 30S ribosomal protein S11 [K02948]
- rpsL (AOC06_00275): 30S ribosomal protein S12 [K02950]
- rpsM (AOC06_00415): 30S ribosomal protein S13 [K02952]
- rpsN (AOC06_00365): 30S ribosomal protein S14 [K02954]
- rpsO (AOC06_05560): 30S ribosomal protein S15 [K02956]
- rpsP (AOC06_06490): 30S ribosomal protein S16 [K02959]
- rpsQ (AOC06_00345): 30S ribosomal protein S17 [K02961]
- AOC06_06220: 30S ribosomal protein S18 [K02963]
- rpsS (AOC06_00320): 30S ribosomal protein S19 [K02965]
- rpsT (AOC06_07240): 30S ribosomal protein S20 [K02968]
- AOC06_07005: 30S ribosomal protein S21 [K02970]
- rplA (AOC06_00250): 50S ribosomal protein L1 [K02863]
- rplB (AOC06_00315): 50S ribosomal protein L2 [K02886]
- rplC (AOC06_00300): 50S ribosomal protein L3 [K02906]
- rplD (AOC06_00305): 50S ribosomal protein L4 [K02926]
- rplE (AOC06_00360): 50S ribosomal protein L5 [K02931]
- rplF (AOC06_00375): 50S ribosomal protein L6 [K02933]
- rplL (AOC06_00260): 50S ribosomal protein L7/L12 [K02935]
- AOC06_06215: 50S ribosomal protein L9 [K02939]
- rplJ (AOC06_00255): 50S ribosomal protein L10 [K02864]
- rplK (AOC06_00245): 50S ribosomal protein L11 [K02867]
- rplM (AOC06_07800): 50S ribosomal protein L13 [K02871]
- rplN (AOC06_00350): 50S ribosomal protein L14 [K02874]
- rplO (AOC06_00395): 50S ribosomal protein L15 [K02876]
- rplP (AOC06_00335): 50S ribosomal protein L16 [K02878]
- rplQ (AOC06_00435): 50S ribosomal protein L17 [K02879]
- rplR (AOC06_00380): 50S ribosomal protein L18 [K02881]
- rplS (AOC06_06475): 50S ribosomal protein L19 [K02884]
- rplT (AOC06_05025): 50S ribosomal protein L20 [K02887]
- rplU (AOC06_01020): 50S ribosomal protein L21 [K02888]
- rplV (AOC06_00325): 50S ribosomal protein L22 [K02890]
- rplW (AOC06_00310): 50S ribosomal protein L23 [K02892]
- rplX (AOC06_00355): 50S ribosomal protein L24 [K02895]
- AOC06_07985: 50S ribosomal protein L25/general stress protein Ctc [K02897]
- rpmA (AOC06_01025): 50S ribosomal protein L27 [K02899]
- rpmB (AOC06_07145): 50S ribosomal protein L28 [K02902]
- rpmC (AOC06_00340): 50S ribosomal protein L29 [K02904]
- rpmD (AOC06_00390): 50S ribosomal protein L30 [K02907]
- AOC06_03415: type B 50S ribosomal protein L31 [K02909]
- rpmF (AOC06_06355): 50S ribosomal protein L32 [K02911]
- rpmG (AOC06_07150): 50S ribosomal protein L33 [K02913]
- rpmH (AOC06_08785): 50S ribosomal protein L34 [K02914]
- rpmI (AOC06_05030): 50S ribosomal protein L35 [K02916]
- rpmJ (AOC06_00410): 50S ribosomal protein L36 [K02919]
- AOC06_00185: 16S ribosomal RNA [K01977]
- AOC06_00200: 23S ribosomal RNA [K01980]
- rrf (AOC06_00205): 5S ribosomal RNA [K01985]
